Organism: Citrus sinensis
Source: SweetorangeCyc enzyme list, placed on PMN pathways by enzyme name (computationally predicted pathway/genome database)

Reaction steps:
1. urate + NADH + H+ + dioxygen => (S)-5-hydroxyisourate + NAD+ + H2O (EC 1.14.13.113)
   enzyme: FAD-dependent urate hydroxylase, encoded by ORANGE1.1G015061M.G, ORANGE1.1G015331M.G, ORANGE1.1G022277M.G, ORANGE1.1G030042M.G, ORANGE1.1G035639M.G, ORANGE1.1G036400M.G, ORANGE1.1G044609M.G
2. (S)-5-hydroxyisourate + H2O => (S)-2-oxo-4-hydroxy-4-carboxy-5-ureidoimidazoline + H+ (EC 3.5.2.17)
   enzyme: 5-hydroxyisourate hydrolase, encoded by ORANGE1.1G013298M.G, ORANGE1.1G020289M.G
3. H+ + (S)-2-oxo-4-hydroxy-4-carboxy-5-ureidoimidazoline => (S)-(+)-allantoin + CO2 (EC 4.1.1.97)
   enzyme: 5-hydroxy-2-oxo-4-ureido-2,5-dihydro-1H imidazole-5-carboxylate decarboxylase, encoded by ORANGE1.1G020289M.G

Genes (9): ORANGE1.1G015061M.G, ORANGE1.1G015331M.G, ORANGE1.1G022277M.G, ORANGE1.1G030042M.G, ORANGE1.1G035639M.G, ORANGE1.1G036400M.G, ORANGE1.1G044609M.G, ORANGE1.1G013298M.G, ORANGE1.1G020289M.G

The pathway described above is: urate conversion to allantoin II

Identifier: PWY-7394
Pathway class: Urate Degradation
Linked pathways: (S)-(+)-allantoin -> Allantoin Degradation
Evidence in the reference record: computational

Summary (from the reference record of this pathway):
Summary from MetaCyc:

The purine degradation pathway plays an important role in nitrogen metabolism in most organisms. The final product of de novo purine biosynthesis, IMP, is degraded through sequential enzymatic steps into urate, which contains a high level of nitrogen [PMID 11891236] (see purine nucleotides degradation II (aerobic)). In most organisms, including some bacteria, plants, and certain animals, urate is metabolized via a common pathway, producing the stereospecific form (S)-(+)-allantoin as the final product [PMID 16317038]. Some organisms that are not able to degrade urate include humans, apes, birds and reptiles [PMID 16462750].

It has previously been thought that allantoin is formed from urate in a single step, catalyzed by urate oxidase. However, it is now established that the process involves three different enzymes [PMID 16462750]. In the first step of the pathway urate is oxidized to (S)-5-hydroxyisourate. There are four analogous types of urate hydroxylase enzymes, all of which hydroxylate urate to (S)-5-hydroxyisourate. The first type, encoded by the G-10284 gene, was discovered in Glycine max [PMID 16593585]. The other three types are represented by the HpxO from Klebsiella pneumoniae [PMID 19260710], HpyO from Xanthomonas campestris [PMID 23760935], and PuuD from Agrobacterium tumefaciens [PMID 26349049].

(S)-5-hydroxyisourate is relatively unstable, and indeed decomposes in vitro to yield allantoin. However, this spontaneous reaction is unlikely to be physiologically relevant, because spontaneous decomposition yields racemic allantoin, while organisms contain mostly the (S)-(+)-allantoin enantiomer.

An enzyme that catalyzes the hydrolysis of the N1-C6 bond of (S)-5-hydroxyisourate, forming (S)-2-oxo-4-hydroxy-4-carboxy-5-ureidoimidazoline, has been discovered and isolated from Glycine max [PMID 10567345]. An enzyme that catalyzes the decarboxylation of (S)-2-oxo-4-hydroxy-4-carboxy-5-ureidoimidazoline to (S)-(+)-allantoin was first discovered in mouse [PMID 16462750] and eventually purified from Klebsiella pneumoniae [PMID 20826786].
